Pathway: Phenylalanine, tyrosine and tryptophan biosynthesis - Sutterella wadsworthensis
KEGG pathway sws00400
Organism: Sutterella wadsworthensis (Prokaryotes > Bacteria > Betaproteobacteria > Sutterella)
The steps and any description are KEGG's general ones. This genome's genes are matched to them by orthology.
Class: Metabolism > Amino acid metabolism

[Tryptophan biosynthesis, chorismate => tryptophan (module M00023, complete in this genome)]
(1) Chorismate => Anthranilate. Chorismate + Ammonia <=> Anthranilate + Pyruvate + H2O (R00985, EC 4.1.3.27). Catalysed by anthranilate synthase component I: I6J16_03545; anthranilate synthase component II: I6J16_03540. Alternatively: Chorismate + L-Glutamine <=> Anthranilate + Pyruvate + L-Glutamate (R00986, EC 4.1.3.27). Catalysed by anthranilate synthase component I: I6J16_03545; anthranilate synthase component II: I6J16_03540.
(2) Anthranilate <=> N-(5-Phospho-D-ribosyl)anthranilate. N-(5-Phospho-D-ribosyl)anthranilate + Diphosphate <=> Anthranilate + 5-Phospho-alpha-D-ribose 1-diphosphate (R01073, EC 2.4.2.18). Catalysed by anthranilate phosphoribosyltransferase: trpD (I6J16_07845).
(3) N-(5-Phospho-D-ribosyl)anthranilate <=> 1-(2-Carboxyphenylamino)-1-deoxy-D-ribulose 5-phosphate (R03509, EC 5.3.1.24). Catalysed by indole-3-glycerol phosphate synthase / phosphoribosylanthranilate isomerase: trpCF (I6J16_07850).
(4) 1-(2-Carboxyphenylamino)-1-deoxy-D-ribulose 5-phosphate <=> Indoleglycerol phosphate. 1-(2-Carboxyphenylamino)-1-deoxy-D-ribulose 5-phosphate <=> Indoleglycerol phosphate + CO2 + H2O (R03508, EC 4.1.1.48). Catalysed by indole-3-glycerol phosphate synthase / phosphoribosylanthranilate isomerase: trpCF.
(5) Indoleglycerol phosphate <=> L-Tryptophan. L-Serine + Indoleglycerol phosphate <=> L-Tryptophan + D-Glyceraldehyde 3-phosphate + H2O (R02722, EC 4.2.1.20). Catalysed by tryptophan synthase alpha chain: trpA (I6J16_07860); tryptophan synthase beta chain: trpB (I6J16_07855).

[Phenylalanine biosynthesis, chorismate => phenylpyruvate => phenylalanine (module M00024, complete in this genome)]
(1) Chorismate <=> Prephenate (R01715, EC 5.4.99.5). Catalysed by chorismate mutase / prephenate dehydrogenase: tyrA (I6J16_00570).
(2) Prephenate => Phenylpyruvate. Prephenate <=> Phenylpyruvate + H2O + CO2 (R01373, EC 4.2.1.51, 4.2.1.91). Catalysed by cyclohexadienyl dehydratase: I6J16_08340.
(3) Phenylpyruvate <=> L-Phenylalanine. L-Phenylalanine + 2-Oxoglutarate <=> Phenylpyruvate + L-Glutamate (R00694, EC 2.6.1.57, 2.6.1.9). Catalysed by histidinol-phosphate aminotransferase: hisC (I6J16_05845), I6J16_07265; aromatic-amino-acid transaminase: I6J16_05540.

[Tyrosine biosynthesis, chorismate => HPP => tyrosine (module M00025, complete in this genome)]
(1) Chorismate <=> Prephenate. Reaction R01715 (tyrA), as in step 1 of module M00024.
(2) Prephenate <=> 3-(4-Hydroxyphenyl)pyruvate. Prephenate + NAD+ <=> 3-(4-Hydroxyphenyl)pyruvate + CO2 + NADH + H+ (R01728, EC 1.3.1.12). Catalysed by chorismate mutase / prephenate dehydrogenase: tyrA.
(3) 3-(4-Hydroxyphenyl)pyruvate <=> L-Tyrosine. L-Tyrosine + 2-Oxoglutarate <=> 3-(4-Hydroxyphenyl)pyruvate + L-Glutamate (R00734, EC 2.6.1.57, 2.6.1.9). Catalysed by histidinol-phosphate aminotransferase: hisC, I6J16_07265; aromatic-amino-acid transaminase: I6J16_05540.

[Shikimate pathway, phosphoenolpyruvate + erythrose-4P => chorismate (module M00022, partly present)]
(1) Phosphoenolpyruvate + D-Erythrose 4-phosphate => 2-Dehydro-3-deoxy-D-arabino-heptonate 7-phosphate. Phosphoenolpyruvate + D-Erythrose 4-phosphate + H2O <=> 2-Dehydro-3-deoxy-D-arabino-heptonate 7-phosphate + Orthophosphate (R01826, EC 2.5.1.54). Catalysed by 3-deoxy-7-phosphoheptulonate synthase: aroF (I6J16_03570).
(2) 2-Dehydro-3-deoxy-D-arabino-heptonate 7-phosphate => 3-Dehydroquinate. 2-Dehydro-3-deoxy-D-arabino-heptonate 7-phosphate <=> 3-Dehydroquinate + Orthophosphate (R03083, EC 4.2.3.4). Catalysed by 3-dehydroquinate synthase: I6J16_03565.
(3) 3-Dehydroquinate <=> 3-Dehydroshikimate. 3-Dehydroquinate <=> 3-Dehydroshikimate + H2O (R03084, EC 4.2.1.10). Catalysed by 3-dehydroquinate dehydratase I: I6J16_03200, aroD (I6J16_08365), aroD (I6J16_02175).
(4) 3-Dehydroshikimate <=> Shikimate. Shikimate + NADP+ <=> 3-Dehydroshikimate + NADPH + H+ (R02413, EC 1.1.1.282). Catalysed by quinate/shikimate dehydrogenase: ydiB (I6J16_03205).
(5) Shikimate => Shikimate 3-phosphate. Reaction R02412. No gene is listed for this step.
(6) Shikimate 3-phosphate <=> 5-O-(1-Carboxyvinyl)-3-phosphoshikimate. Phosphoenolpyruvate + Shikimate 3-phosphate <=> Orthophosphate + 5-O-(1-Carboxyvinyl)-3-phosphoshikimate (R03460, EC 2.5.1.19). Catalysed by 3-phosphoshikimate 1-carboxyvinyltransferase: aroA (I6J16_03560).
(7) 5-O-(1-Carboxyvinyl)-3-phosphoshikimate => Chorismate. 5-O-(1-Carboxyvinyl)-3-phosphoshikimate <=> Chorismate + Orthophosphate (R01714, EC 4.2.3.5). Catalysed by chorismate synthase: aroC (I6J16_03555).

[Further reactions]
  Prephenate => L-Arogenate. Oxaloacetate + L-Arogenate <=> L-Aspartate + Prephenate (R01731, EC 2.6.1.57). Catalysed by aromatic-amino-acid transaminase: I6J16_05540.
  L-Arogenate => L-Phenylalanine. L-Arogenate <=> L-Phenylalanine + H2O + CO2 (R00691, EC 4.2.1.51, 4.2.1.91). Catalysed by cyclohexadienyl dehydratase: I6J16_08340.
  Shikimate <=> 3-Dehydroshikimate. Shikimate + NAD+ <=> 3-Dehydroshikimate + NADH + H+ (R06847, EC 1.1.1.282). Catalysed by quinate/shikimate dehydrogenase: ydiB.
  Indoleglycerol phosphate <=> Indole. Indoleglycerol phosphate <=> Indole + D-Glyceraldehyde 3-phosphate (R02340, EC 4.2.1.20). Catalysed by tryptophan synthase alpha chain: trpA; tryptophan synthase beta chain: trpB.
  Indole => L-Tryptophan. L-Serine + Indole <=> L-Tryptophan + H2O (R00674, EC 4.2.1.20). Catalysed by tryptophan synthase alpha chain: trpA; tryptophan synthase beta chain: trpB.
  Quinate <=> 3-Dehydroquinate. Quinate + NAD+ <=> 3-Dehydroquinate + NADH + H+ (R01872, EC 1.1.1.282). Catalysed by quinate/shikimate dehydrogenase: ydiB.
  Quinate <=> 3-Dehydroquinate. Quinate + NADP+ <=> 3-Dehydroquinate + NADPH + H+ (R06846, EC 1.1.1.282). Catalysed by quinate/shikimate dehydrogenase: ydiB.

[Modules complete in this genome]
  Tryptophan biosynthesis, chorismate => tryptophan (M00023)
  Phenylalanine biosynthesis, chorismate => phenylpyruvate => phenylalanine (M00024)
  Tyrosine biosynthesis, chorismate => HPP => tyrosine (M00025)
